A KEGG organism pathway
Organism: Rhodoferax mekongensis (Prokaryotes > Bacteria > Betaproteobacteria > Rhodoferax)
Derived from the reference map by orthology, which does not show that the pathway is active here.

Reaction sequence 1:
Step 1: L-Aspartate => 4-Phospho-L-aspartate. ATP + L-Aspartate <=> ADP + 4-Phospho-L-aspartate (R00480, EC 2.7.2.4). Catalysed by aspartate kinase: RAN89_11015.
Step 2: 4-Phospho-L-aspartate => L-Aspartate 4-semialdehyde. L-Aspartate 4-semialdehyde + Orthophosphate + NADP+ <=> 4-Phospho-L-aspartate + NADPH + H+ (R02291, EC 1.2.1.11). Catalysed by aspartate-semialdehyde dehydrogenase: asd (RAN89_09030).
Step 3: L-Aspartate 4-semialdehyde => (2S,4S)-4-Hydroxy-2,3,4,5-tetrahydrodipicolinate. L-Aspartate 4-semialdehyde + Pyruvate <=> (2S,4S)-4-Hydroxy-2,3,4,5-tetrahydrodipicolinate + H2O (R10147, EC 4.3.3.7). Catalysed by 4-hydroxy-tetrahydrodipicolinate synthase: dapA (RAN89_13250), RAN89_14575, dapA (RAN89_15340).
Step 4: (2S,4S)-4-Hydroxy-2,3,4,5-tetrahydrodipicolinate => 2,3,4,5-Tetrahydrodipicolinate. 2,3,4,5-Tetrahydrodipicolinate + NAD+ + H2O <=> (2S,4S)-4-Hydroxy-2,3,4,5-tetrahydrodipicolinate + NADH + H+ (R04198, EC 1.17.1.8). Catalysed by 4-hydroxy-tetrahydrodipicolinate reductase: dapB (RAN89_04310). Alternatively: 2,3,4,5-Tetrahydrodipicolinate + NADP+ + H2O <=> (2S,4S)-4-Hydroxy-2,3,4,5-tetrahydrodipicolinate + NADPH + H+ (R04199, EC 1.17.1.8). Catalysed by 4-hydroxy-tetrahydrodipicolinate reductase: dapB.
Step 5: 2,3,4,5-Tetrahydrodipicolinate => N-Succinyl-2-L-amino-6-oxoheptanedioate. Succinyl-CoA + 2,3,4,5-Tetrahydrodipicolinate + H2O <=> CoA + N-Succinyl-2-L-amino-6-oxoheptanedioate (R04365, EC 2.3.1.117). Catalysed by 2,3,4,5-tetrahydropyridine-2,6-dicarboxylate N-succinyltransferase: dapD (RAN89_12305).
Step 6: N-Succinyl-2-L-amino-6-oxoheptanedioate <=> N-Succinyl-LL-2,6-diaminoheptanedioate. N-Succinyl-LL-2,6-diaminoheptanedioate + 2-Oxoglutarate <=> N-Succinyl-2-L-amino-6-oxoheptanedioate + L-Glutamate (R04475, EC 2.6.1.17). Catalysed by acetylornithine/N-succinyldiaminopimelate aminotransferase: RAN89_15015; N-succinyldiaminopimelate aminotransferase: dapC (RAN89_12300).
Step 7: N-Succinyl-LL-2,6-diaminoheptanedioate => LL-2,6-Diaminoheptanedioate. N-Succinyl-LL-2,6-diaminoheptanedioate + H2O <=> Succinate + LL-2,6-Diaminoheptanedioate (R02734, EC 3.5.1.18). Catalysed by succinyl-diaminopimelate desuccinylase: dapE (RAN89_12315).
Step 8: LL-2,6-Diaminoheptanedioate <=> meso-2,6-Diaminoheptanedioate (R02735, EC 5.1.1.7). Catalysed by diaminopimelate epimerase: dapF (RAN89_05470).
Step 9: meso-2,6-Diaminoheptanedioate => L-Lysine. meso-2,6-Diaminoheptanedioate <=> L-Lysine + CO2 (R00451, EC 4.1.1.20). Catalysed by diaminopimelate decarboxylase: lysA (RAN89_07020).

Further reactions:
* 2-Oxoadipate <=> L-2-Aminoadipate. L-2-Aminoadipate + 2-Oxoglutarate <=> 2-Oxoadipate + L-Glutamate (R01939, EC 2.6.1.39). Catalysed by 2-aminoadipate transaminase: RAN89_00435, RAN89_12685.
* meso-2,6-Diaminoheptanedioate => UDP-N-acetylmuramoyl-L-alanyl-gamma-D-glutamyl-meso-2,6-diaminopimelate. ATP + UDP-N-acetylmuramoyl-L-alanyl-D-glutamate + meso-2,6-Diaminoheptanedioate <=> ADP + Orthophosphate + UDP-N-acetylmuramoyl-L-alanyl-gamma-D-glutamyl-meso-2,6-diaminopimelate (R02788, EC 6.3.2.13). Catalysed by UDP-N-acetylmuramoyl-L-alanyl-D-glutamate--2,6-diaminopimelate ligase: RAN89_05540.
* UDP-N-acetylmuramoyl-L-alanyl-gamma-D-glutamyl-meso-2,6-diaminopimelate => UDP-N-acetylmuramoyl-L-alanyl-D-glutamyl-6-carboxy-L-lysyl-D-alanyl-D-alanine. ATP + UDP-N-acetylmuramoyl-L-alanyl-gamma-D-glutamyl-meso-2,6-diaminopimelate + D-Alanyl-D-alanine <=> ADP + Orthophosphate + UDP-N-acetylmuramoyl-L-alanyl-D-glutamyl-6-carboxy-L-lysyl-D-alanyl-D-alanine (R04617, EC 6.3.2.10). Catalysed by UDP-N-acetylmuramoyl-tripeptide--D-alanyl-D-alanine ligase: murF (RAN89_05545).
* L-Homoserine <=> L-Aspartate 4-semialdehyde. L-Homoserine + NAD+ <=> L-Aspartate 4-semialdehyde + NADH + H+ (R01773, EC 1.1.1.3). Catalysed by homoserine dehydrogenase: RAN89_03480, RAN89_13270.
* L-Homoserine <=> L-Aspartate 4-semialdehyde. L-Homoserine + NADP+ <=> L-Aspartate 4-semialdehyde + NADPH + H+ (R01775, EC 1.1.1.3). Catalysed by homoserine dehydrogenase: RAN89_03480, RAN89_13270.

This pathway is Lysine biosynthesis - Rhodoferax mekongensis.
KEGG pathway rmk00300
Class: Metabolism > Amino acid metabolism

Modules complete in this genome:
* Lysine biosynthesis, succinyl-DAP pathway, aspartate => lysine (M00016)
